Hexose metabolism in Acetobacter oeni

Class: Carbohydrate metabolism. Proteins placed by automatic annotation (unreviewed entries).

Member: aldose 1-epimerase (EC 5.1.3.3). Genes: galM (AOE01nite_26150, A0A511XN67)
  alpha-D-glucose = beta-D-glucose [RHEA:10264]
